Organism: Aquipluma nitroreducens. Proteins placed by automatic annotation (unreviewed entries).

Sub-pathway: isopentenyl diphosphate from 1-deoxy-D-xylulose 5-phosphate
Step 1 of 6: 1-deoxy-D-xylulose-5-phosphate reductoisomerase (EC 1.1.1.267). Genes: dxr (AQPE_1751, A0A5K7S8F3)
  2-C-methyl-D-erythritol 4-phosphate + NADP(+) = 1-deoxy-D-xylulose 5-phosphate + NADPH + H(+) [RHEA:13717]
Step 2 of 6: 2-C-methyl-D-erythritol 4-phosphate cytidylyltransferase (EC 2.7.7.60). Genes: ispD (AQPE_2386, A0A5K7S9P3)
  2-C-methyl-D-erythritol 4-phosphate + CTP + H(+) = 4-CDP-2-C-methyl-D-erythritol + diphosphate [RHEA:13429]
Step 3 of 6: 4-(cytidine 5'-diphospho)-2-C-methyl-D-erythritol kinase (EC 2.7.1.148). Genes: ispE (AQPE_1460, A0A5K7S6W4)
  4-CDP-2-C-methyl-D-erythritol + ATP = 4-CDP-2-C-methyl-D-erythritol 2-phosphate + ADP + H(+) [RHEA:18437]
Step 4 of 6: 2-C-methyl-D-erythritol 2,4-cyclodiphosphate synthase (EC 4.6.1.12). Genes: ispF (AQPE_3383, A0A5K7SCL7)
  4-CDP-2-C-methyl-D-erythritol 2-phosphate = 2-C-methyl-D-erythritol 2,4-cyclic diphosphate + CMP [RHEA:23864]
Step 5 of 6: (E)-4-hydroxy-3-methylbut-2-enyl-diphosphate synthase (flavodoxin) (EC 1.17.7.3). Genes: ispG (AQPE_2184, A0A5K7S9P7)
  (2E)-4-hydroxy-3-methylbut-2-enyl diphosphate + oxidized [flavodoxin] + H2O + 2 H(+) = 2-C-methyl-D-erythritol 2,4-cyclic diphosphate + reduced [flavodoxin] [RHEA:43604]
Step 6 of 6: 4-hydroxy-3-methylbut-2-enyl diphosphate reductase (EC 1.17.7.4). Genes: ispH (AQPE_4831, A0A5K7SGS9)
  isopentenyl diphosphate + 2 oxidized [2Fe-2S]-[ferredoxin] + H2O = (2E)-4-hydroxy-3-methylbut-2-enyl diphosphate + 2 reduced [2Fe-2S]-[ferredoxin] + 2 H(+) [RHEA:24488]
  dimethylallyl diphosphate + 2 oxidized [2Fe-2S]-[ferredoxin] + H2O = (2E)-4-hydroxy-3-methylbut-2-enyl diphosphate + 2 reduced [2Fe-2S]-[ferredoxin] + 2 H(+) [RHEA:24825]

Pathway: isopentenyl diphosphate biosynthesis via DXP pathway (isoprenoid biosynthesis) in Aquipluma nitroreducens.
